Pentose and glucuronate interconversion in Thalassobacillus cyri

Class: Carbohydrate metabolism. Proteins placed by automatic annotation (unreviewed entries).

Member: mannonate dehydratase (EC 4.2.1.8). Genes: uxuA (SAMN05421743_108139, A0A1H4E4V1)
  D-mannonate = 2-dehydro-3-deoxy-D-gluconate + H2O [RHEA:20097]
